Organism: Campylobacter sputorum subsp. sputorum. Proteins placed by automatic annotation (unreviewed entries).

Sub-pathway: L-glutamate 5-semialdehyde from L-glutamate
Step 1 of 2: glutamate 5-kinase (EC 2.7.2.11). Genes: proB (NCTC12475_01236, A0A381DJZ5)
  L-glutamate + ATP = L-glutamyl 5-phosphate + ADP [RHEA:14877]
Step 2 of 2: glutamate-5-semialdehyde dehydrogenase (EC 1.2.1.41). Genes: proA (NCTC12475_00374, A0A381DHL5)
  L-glutamate 5-semialdehyde + phosphate + NADP(+) = L-glutamyl 5-phosphate + NADPH + H(+) [RHEA:19541]

Sub-pathway: L-proline from L-glutamate 5-semialdehyde
Step 1 of 1: pyrroline-5-carboxylate reductase (EC 1.5.1.2). Genes: proC (NCTC12475_00465, A0A381DHV9)
  L-proline + NADP(+) = (S)-1-pyrroline-5-carboxylate + NADPH + 2 H(+) [RHEA:14109]
  L-proline + NAD(+) = (S)-1-pyrroline-5-carboxylate + NADH + 2 H(+) [RHEA:14105]

Pathway: L-proline biosynthesis (amino-acid biosynthesis) in Campylobacter sputorum subsp. sputorum.
